Organism: Candidatus Thioglobus autotrophicus, genome GCF_001293165.1 (Gammaproteobacteria); 2 of 2 orthologous groups of one pathway present.

- AceA, Isocitrate lyase (COG2224; EC 4.1.3.1): SP60_RS01910 (WP_053951031.1, 434 aa)
  D-threo-isocitrate = glyoxylate + succinate
- AceB, Malate synthase (COG2225; EC 2.3.3.9): SP60_RS01895 (WP_053951029.1, 706 aa)
  glyoxylate + acetyl-CoA + H2O = (S)-malate + CoA + H(+)

Pathway or system: TCA cycle, glyoxylate bypass.
